# Cell wall organisation > hemicellulose > xyloglucan > modification and degradation > 1,2-alpha-fucosidase

Organism: Arabidopsis thaliana
Source: MapMan bin assignment (MapMan store resource 532)

Genes assigned to this bin (1):
- FUC95A (1,2-alpha-L-fucosidase)

Identifier: 21.2.1.2.3
Parent bin: Cell wall organisation > hemicellulose > xyloglucan > modification and degradation
